# A6K873
Organism: Rattus norvegicus (translated from human by orthology)
Evidence: text mining, prediction, high-throughput screens or automatic expansion of pathway diagrams; not curated as such by hand
Identifier: A6K873

Text-mined or predicted regulation:
- A6HC66 regulates transcription of A6K873 [ARACNe-GTEx, HTRIdb, PAZAR, DoRothEA confidence D; PMID 19828020]
- Transcription factors without a cited paper, each regulates transcription of A6K873: A0A0G2JXN7, A6J8V5, A6JIQ4, A6JL60, Batf, Bcl11a, Chd2, E2f6, Ebf1, Ep300, Jund, Mef2a, Mef2c, Nfkb1, Pax5, Rad21, Smc3, Sp1, Tbp, Tcf12, Wrnip1, Yy1, Zeb1 [ENCODE-distal]; A0A8I5ZMQ8, Egr1 [ENCODE-distal, PAZAR, DoRothEA confidence D]; A6IHA5, Adnp [ReMap, DoRothEA confidence D]; Esr1, Ets1, Fos, Gata2, Hnf4a, Mitf, Tal1, Tp53, Zfp263 [PAZAR, DoRothEA confidence D]; Spi1 [ARACNe-GTEx, ENCODE-distal, PAZAR, DoRothEA confidence D]